Coenzyme metabolism > tetrapyrrol biosynthesis > chlorophyll metabolism > chlorophyll breakdown
Ostreococcus lucimarinus, MapMan bin assignment (Mercator4 X4, Ensembl Plants 39)

Identifier: 7.12.6.7
Parent bin: Coenzyme metabolism > tetrapyrrol biosynthesis > chlorophyll metabolism
Child terms with annotated genes: Coenzyme metabolism > tetrapyrrol biosynthesis > chlorophyll metabolism > chlorophyll breakdown > chlorophyll dephytylase (CLD) (1); Coenzyme metabolism > tetrapyrrol biosynthesis > chlorophyll metabolism > chlorophyll breakdown > magnesium dechelatase (2); Coenzyme metabolism > tetrapyrrol biosynthesis > chlorophyll metabolism > chlorophyll breakdown > pheophytin pheophorbide hydrolase (PPH) (1)

Coenzyme metabolism > tetrapyrrol biosynthesis > chlorophyll metabolism > chlorophyll breakdown > chlorophyll dephytylase (CLD) (1):
- OSTLU_4818 (predicted protein)

Coenzyme metabolism > tetrapyrrol biosynthesis > chlorophyll metabolism > chlorophyll breakdown > magnesium dechelatase (2):
- OSTLU_27130 (predicted protein)
- OSTLU_29779 (predicted protein)

Coenzyme metabolism > tetrapyrrol biosynthesis > chlorophyll metabolism > chlorophyll breakdown > pheophytin pheophorbide hydrolase (PPH) (1):
OSTLU_3905
